Organism: Punica granatum
Source: MapMan bin assignment (PLAZA 5.0)

C2C2 transcription factor superfamily (79):
PGR001G0001, PGR004G0288, PGR004G0329, PGR004G0573, PGR004G0579, PGR004G1220, PGR004G1352, PGR004G1428, PGR004G1734, PGR004G2821, PGR031G0930, PGR031G1305, PGR031G1342, PGR031G1462, PGR031G1987, PGR031G2113, PGR031G2201, PGR031G2713, PGR031G3216, PGR031G3891, PGR042G0014, PGR042G0342, PGR042G1600, PGR042G2238, PGR042G2384,
PGR042G3046, PGR042G3210, PGR042G3328, PGR042G3577, PGR042G3605, PGR042G3690, PGR042G3998, PGR044G0738, PGR044G1685, PGR044G1752, PGR044G1768, PGR044G1882, PGR044G1987, PGR044G2077, PGR057G0006, PGR083G0064, PGR083G0349, PGR083G1369, PGR083G1724, PGR083G2431, PGR083G2483, PGR083G2656, PGR083G2831, PGR083G2846, PGR102G0185,
PGR102G0315, PGR102G0380, PGR102G0687, PGR102G0879, PGR102G1060, PGR102G1192, PGR102G2245, PGR102G2253, PGR102G2798, PGR102G2808, PGR102G2913, PGR119G0346, PGR119G0728, PGR119G1118, PGR119G1468, PGR119G1540, PGR119G1670, PGR119G1813, PGR119G2398, PGR142G0166, PGR142G0539, PGR142G1209, PGR142G1920, PGR142G2031, PGR142G2358,
PGR142G2780, PGR142G2851, PGR142G3203, PGR142G3784

Transcription factor (5):
PGR004G2461, PGR044G1662, PGR102G0925, PGR119G0771, PGR142G2233

Transcription factor (4):
PGR004G0838, PGR119G0809, PGR102G2840, PGR142G1075

Transcription factor (46):
PGR031G3024, PGR004G1292, PGR042G3033, PGR004G0449, PGR031G3006, PGR119G1782, PGR102G2821, PGR031G3240, PGR031G1718, PGR083G2479, PGR042G1919, PGR004G0774, PGR004G1314, PGR004G0765, PGR102G0559, PGR083G2841, PGR083G0111, PGR119G1223, PGR031G3153, PGR004G1685, PGR044G1650, PGR042G0628, PGR044G0472, PGR119G1559, PGR031G1748,
PGR042G0080, PGR142G2537, PGR042G2430, PGR083G1272, PGR042G3470, PGR102G2451, PGR031G1034, PGR119G2086, PGR142G2660, PGR044G1484, PGR102G2945, PGR083G2673, PGR102G3326, PGR102G1006, PGR044G0277, PGR102G3085, PGR044G1141, PGR031G2478, PGR031G2865, PGR004G0956, PGR119G2492

Transcription factor (20):
PGR102G2890, PGR004G2837, PGR042G0979, PGR031G1879, PGR042G1702, PGR004G1786, PGR083G0041, PGR004G0968, PGR142G2436, PGR042G3743, PGR031G3378, PGR042G2855, PGR142G4404, PGR031G0926, PGR031G2814, PGR142G2824, PGR004G1221, PGR044G1506, PGR119G0725, PGR083G1962

Transcription factor (97):
PGR004G0067, PGR004G0206, PGR004G0261, PGR004G0631, PGR004G1332, PGR004G1335, PGR004G1509, PGR004G1959, PGR031G0017, PGR031G0386, PGR031G1016, PGR031G1266, PGR031G1390, PGR031G1523, PGR031G1619, PGR031G1842, PGR031G1983, PGR031G2015, PGR031G2079, PGR031G2507, PGR031G2827, PGR031G3675, PGR031G3936, PGR042G0002, PGR042G0371,
PGR042G0904, PGR042G1101, PGR042G1112, PGR042G1162, PGR042G1523, PGR042G1594, PGR042G2078, PGR042G2160, PGR042G2376, PGR042G2396, PGR042G2850, PGR042G3077, PGR042G3771, PGR042G3870, PGR042G3915, PGR044G0446, PGR044G0585, PGR044G1047, PGR044G1215, PGR044G1501, PGR044G1798, PGR083G0186, PGR083G0216, PGR083G0228, PGR083G0337,
PGR083G0423, PGR083G0892, PGR083G0922, PGR083G1161, PGR083G1169, PGR083G1664, PGR083G1824, PGR083G2062, PGR083G2334, PGR083G2567, PGR083G2590, PGR101G0008, PGR102G0034, PGR102G0889, PGR102G1134, PGR102G1155, PGR102G1292, PGR102G1466, PGR102G1683, PGR102G1931, PGR102G2091, PGR102G2694, PGR102G2915, PGR102G3240, PGR102G3252,
PGR102G3375, PGR119G0530, PGR119G1169, PGR119G1387, PGR119G1755, PGR119G2240, PGR142G0376, PGR142G0618, PGR142G0682, PGR142G0994, PGR142G1235, PGR142G1238, PGR142G1517, PGR142G1651, PGR142G1658, PGR142G1732, PGR142G2000, PGR142G2120, PGR142G2442, PGR142G3692, PGR142G3988, PGR142G4047

Transcription factor (89):
PGR004G1663, PGR142G2717, PGR031G0466, PGR004G1846, PGR042G3043, PGR044G0400, PGR031G1867, PGR004G0106, PGR119G1438, PGR044G0111, PGR004G0913, PGR119G2569, PGR083G0435, PGR042G0668, PGR142G2294, PGR042G2998, PGR004G0638, PGR004G0910, PGR042G3817, PGR142G0874, PGR042G2665, PGR044G1937, PGR083G0574, PGR004G2322, PGR102G2067,
PGR142G0926, PGR031G2676, PGR031G2130, PGR142G0419, PGR083G2163, PGR119G0147, PGR142G2307, PGR119G2154, PGR031G3461, PGR102G1899, PGR102G2047, PGR042G0170, PGR031G2281, PGR004G1695, PGR042G3277, PGR119G1561, PGR083G1927, PGR142G2299, PGR031G1151, PGR031G0797, PGR119G2187, PGR004G2709, PGR142G1089, PGR004G1832, PGR083G1763,
PGR102G3029, PGR031G1920, PGR083G0308, PGR031G2094, PGR004G1520, PGR042G1050, PGR102G1435, PGR031G1471, PGR119G2071, PGR119G1220, PGR142G2556, PGR142G3179, PGR004G2454, PGR102G1008, PGR031G0171, PGR044G1052, PGR042G2839, PGR031G0748, PGR119G0590, PGR044G2027, PGR102G0206, PGR004G1444, PGR042G3514, PGR102G2933, PGR102G0676,
PGR119G2049, PGR119G2547, PGR102G3337, PGR004G1524, PGR102G2416, PGR083G2714, PGR042G0355, PGR042G2663, PGR083G2861, PGR044G1299, PGR031G0656, PGR031G1945, PGR031G1544, PGR044G0651

Transcription factor (35):
PGR004G0077 PGR004G1218 PGR004G1595 PGR004G2225 PGR031G0265 PGR031G0396 PGR031G1639 PGR031G1916 PGR031G2888 PGR031G3440 PGR031G3982 PGR042G1951 PGR042G2429 PGR044G0682 PGR044G2114 PGR044G2245 PGR083G1007 PGR083G1817 PGR083G2521 PGR102G0661 PGR119G0002 PGR119G1008 PGR119G1099 PGR119G1506 PGR119G1524
PGR119G1652 PGR142G1653 PGR142G1960 PGR142G2017 PGR142G2317 PGR142G2667 PGR142G3350 PGR142G4062 PGR142G4106 PGR142G4274

Transcription factor (103):
PGR142G3633, PGR142G3465, PGR042G2358, PGR119G0849, PGR119G0034, PGR031G0100, PGR083G1515, PGR042G3028, PGR142G0486, PGR102G1718, PGR042G0764, PGR042G2407, PGR083G2279, PGR042G1003, PGR044G0464, PGR102G1408, PGR031G1654, PGR142G0660, PGR142G3149, PGR142G2588, PGR036G0005, PGR042G2002, PGR004G2371, PGR142G0341, PGR083G1322,
PGR042G2795, PGR142G3822, PGR102G0032, PGR042G2101, PGR036G0002, PGR042G0942, PGR036G0003, PGR042G1376, PGR042G1582, PGR042G1846, PGR083G1258, PGR042G3966, PGR142G0067, PGR031G2733, PGR042G1646, PGR004G2826, PGR042G0304, PGR044G1763, PGR083G1243, PGR044G2597, PGR102G0993, PGR042G3732, PGR031G0073, PGR031G3131, PGR031G2726,
PGR042G0560, PGR142G0055, PGR031G0236, PGR142G1855, PGR119G2021, PGR031G2756, PGR119G2241, PGR102G0640, PGR042G0520, PGR036G0001, PGR042G3178, PGR119G0200, PGR142G1088, PGR031G1210, PGR042G0295, PGR119G0942, PGR119G1722, PGR119G0617, PGR083G1130, PGR031G1253, PGR142G3344, PGR042G1123, PGR042G2763, PGR142G3384, PGR142G2071,
PGR083G1916, PGR004G1611, PGR119G1908, PGR031G0199, PGR119G1627, PGR083G1930, PGR042G0987, PGR004G1365, PGR031G3930, PGR042G0193, PGR042G2227, PGR044G2508, PGR042G1110, PGR102G1743, PGR042G1396, PGR102G0392, PGR004G1557, PGR042G3701, PGR044G1099, PGR142G1519, PGR142G0933, PGR102G3255, PGR142G2125, PGR004G2042, PGR119G2101,
PGR142G2852, PGR004G0194, PGR042G0414

Transcription factor (15):
PGR004G0140, PGR004G1093, PGR004G1583, PGR031G0339, PGR031G2608, PGR042G0872, PGR042G1074, PGR042G3374, PGR042G3457, PGR044G1190, PGR044G1979, PGR083G0105, PGR083G1895, PGR102G2020, PGR102G2419

Transcription factor (25):
PGR004G1041, PGR004G1057, PGR004G1208, PGR031G3501, PGR042G0452, PGR042G0908, PGR042G1626, PGR042G1691, PGR042G1746, PGR042G2200, PGR042G2734, PGR044G1024, PGR044G1805, PGR083G1592, PGR083G2180, PGR083G2181, PGR083G2558, PGR083G2797, PGR083G2811, PGR102G0616, PGR102G2484, PGR119G0221, PGR142G2219, PGR142G3796, PGR142G4367

MYB transcription factor superfamily (218):
PGR042G3526, PGR042G3137, PGR044G0788, PGR083G0775, PGR119G1335, PGR042G0908, PGR102G2519, PGR102G3307, PGR044G0695, PGR102G1050, PGR031G3601, PGR102G3257, PGR042G1916, PGR119G2178, PGR102G1102, PGR142G2350, PGR042G3571, PGR142G1988, PGR031G0455, PGR044G1859, PGR031G3375, PGR044G0514, PGR031G2198, PGR031G2341, PGR119G1142,
PGR044G1851, PGR119G0965, PGR031G0812, PGR042G3250, PGR044G0623, PGR042G2955, PGR044G0417, PGR042G2458, PGR142G0807, PGR119G0636, PGR044G1094, PGR004G0480, PGR042G1018, PGR102G1728, PGR031G2366, PGR031G3277, PGR083G2427, PGR004G0919, PGR142G2963, PGR004G2867, PGR004G2358, PGR119G2281, PGR142G3617, PGR042G2113, PGR142G2074,
PGR044G0395, PGR083G0384, PGR083G0171, PGR142G2707, PGR142G3310, PGR004G0113, PGR042G2330, PGR031G1712, PGR142G1197, PGR004G1473, PGR004G0365, PGR042G1075, PGR004G1114, PGR042G1777, PGR083G1248, PGR044G2687, PGR142G4022, PGR102G1226, PGR004G1911, PGR042G3968, PGR004G1751, PGR042G0121, PGR004G1224, PGR142G2059, PGR142G2377,
PGR042G3733, PGR044G0553, PGR142G3248, PGR102G1439, PGR102G1944, PGR031G3195, PGR004G1598, PGR004G1065, PGR004G0152, PGR142G4083, PGR102G1768, PGR031G2174, PGR042G1278, PGR031G0087, PGR044G0375, PGR042G2550, PGR031G3363, PGR044G1000, PGR042G3972, PGR142G2792, PGR044G0404, PGR042G2350, PGR119G2237, PGR042G2757, PGR044G0689,
PGR142G2920, PGR142G0870, PGR102G3089, PGR031G0113, PGR042G1686, PGR042G2651, PGR142G0076, PGR004G0475, PGR031G1843, PGR044G0043, PGR031G0150, PGR004G1809, PGR142G1853, PGR044G0032, PGR042G1867, PGR142G4055, PGR083G0761, PGR031G0605, PGR142G1674, PGR042G1195, PGR031G1603, PGR044G2290, PGR119G1994, PGR083G0722, PGR031G0915,
PGR042G1614, PGR004G0678, PGR102G2966, PGR142G4132, PGR142G2400, PGR142G2600, PGR102G0371, PGR083G1428, PGR119G0048, PGR119G1109, PGR102G0509, PGR083G0250, PGR004G0731, PGR042G1086, PGR044G1835, PGR004G2577, PGR031G0743, PGR031G1841, PGR102G0021, PGR038G0003, PGR142G3031, PGR042G0195, PGR031G1267, PGR083G0500, PGR031G1814,
PGR102G0225, PGR004G0677, PGR031G2204, PGR044G2070, PGR031G1527, PGR004G0544, PGR102G2192, PGR042G1340, PGR042G3660, PGR042G0051, PGR031G1154, PGR042G2912, PGR031G3872, PGR083G1100, PGR042G3835, PGR042G3627, PGR031G0832, PGR031G3919, PGR119G2000, PGR044G0688, PGR119G2434, PGR042G0204, PGR102G2541, PGR142G2277, PGR042G0823,
PGR119G0119, PGR103G0002, PGR004G0436, PGR142G0072, PGR044G2603, PGR031G1564, PGR119G0220, PGR042G2684, PGR083G0060, PGR119G0666, PGR042G3388, PGR004G0815, PGR102G1826, PGR083G1800, PGR102G0406, PGR142G1284, PGR083G1097, PGR031G0603, PGR042G1196, PGR031G0882, PGR031G3660, PGR044G2701, PGR042G2029, PGR142G3450, PGR042G2200,
PGR119G1816, PGR042G2045, PGR102G0266, PGR031G2309, PGR042G1737, PGR119G2489, PGR031G1821, PGR031G1215, PGR004G0244, PGR083G0345, PGR142G0109, PGR044G1027, PGR044G2581, PGR031G3710, PGR083G1261, PGR031G3431, PGR119G1717, PGR102G0627

Transcription factor (23):
PGR031G2290, PGR042G0760, PGR042G0710, PGR004G0039, PGR004G2607, PGR044G1692, PGR102G3386, PGR042G2244, PGR031G0746, PGR102G2150, PGR119G1804, PGR142G0860, PGR031G1783, PGR044G0157, PGR004G2628, PGR031G1717, PGR119G2147, PGR031G3095, PGR044G0054, PGR142G0251, PGR042G1541, PGR042G3948, PGR031G3831

Transcription factor (11):
PGR015G0003, PGR031G3510, PGR031G3965, PGR042G2163, PGR044G0793, PGR080G0002, PGR083G2693, PGR100G0014, PGR104G0006, PGR119G1298, PGR119G1919

WRKY transcription factor activity (74):
PGR042G2536, PGR004G2542, PGR142G0582, PGR004G1592, PGR031G2163, PGR004G1109, PGR042G0927, PGR083G2605, PGR031G3384, PGR142G3555, PGR142G3437, PGR044G0065, PGR042G3582, PGR102G0610, PGR119G2267, PGR083G0434, PGR044G1361, PGR004G2781, PGR004G0974, PGR031G3211, PGR031G3004, PGR119G0640, PGR142G1565, PGR083G1957, PGR031G3581,
PGR004G2458, PGR083G1915, PGR102G1030, PGR042G2201, PGR142G3619, PGR031G1790, PGR044G1842, PGR004G2227, PGR004G2586, PGR083G2030, PGR031G1176, PGR083G1412, PGR042G0541, PGR004G2790, PGR083G2882, PGR031G0148, PGR142G1026, PGR004G2609, PGR083G1551, PGR102G1929, PGR044G1865, PGR031G0485, PGR102G2639, PGR042G3699, PGR042G2596,
PGR044G1158, PGR031G3564, PGR102G1827, PGR031G3495, PGR102G2869, PGR142G0939, PGR119G1203, PGR042G1776, PGR031G0614, PGR004G2407, PGR102G3182, PGR142G1581, PGR142G0462, PGR044G2301, PGR016G0004, PGR042G3424, PGR004G2508, PGR083G0401, PGR102G1212, PGR004G1084, PGR142G0703, PGR119G0435, PGR031G0235, PGR042G0201

Transcription factor (7):
PGR031G0356, PGR004G0122, PGR119G0160, PGR083G1950, PGR044G2545, PGR142G0180, PGR102G2590

Transcription factor (40):
PGR004G1498, PGR004G2570, PGR031G0103, PGR031G2807, PGR042G0016, PGR042G0998, PGR042G1279, PGR042G1341, PGR044G0247, PGR044G0416, PGR044G0751, PGR044G0969, PGR044G0979, PGR044G1604, PGR044G1751, PGR044G1981, PGR083G1381, PGR083G1677, PGR083G2012, PGR083G2503, PGR083G2572, PGR083G2815, PGR102G0359, PGR102G0894, PGR102G0960,
PGR102G1051, PGR102G2090, PGR119G0357, PGR119G0436, PGR142G0389, PGR142G0722, PGR142G0730, PGR142G0950, PGR142G1119, PGR142G1339, PGR142G1381, PGR142G2330, PGR142G3068, PGR142G3744, PGR142G3870

Transcription factor (4):
PGR031G2945, PGR119G0941, PGR042G3278, PGR142G1359

Transcription factor (6):
PGR004G1371, PGR031G0095, PGR102G0906, PGR119G1542, PGR142G0153, PGR142G0327

Transcription factor (4):
PGR031G2251, PGR031G2454, PGR044G1907, PGR102G1682

Transcription factor (7):
PGR031G3812 PGR031G1168 PGR083G1356 PGR031G3664 PGR031G3960 PGR004G2796 PGR042G2787

Transcription factor (7):
PGR119G0461, PGR142G4168, PGR102G2196, PGR119G2014, PGR042G2215, PGR119G0702, PGR142G2244

Homeobox transcription factor superfamily (87):
PGR119G0634, PGR083G0202, PGR042G2136, PGR142G2409, PGR142G1948, PGR119G1869, PGR031G0092, PGR031G3353, PGR102G1223, PGR044G0092, PGR031G2753, PGR102G2762, PGR102G1846, PGR031G0784, PGR102G0234, PGR142G2326, PGR044G0114, PGR083G2630, PGR044G0023, PGR102G0370, PGR042G1259, PGR083G2639, PGR031G1996, PGR044G2659, PGR042G0497,
PGR142G4481, PGR142G4118, PGR044G1766, PGR031G2703, PGR042G2952, PGR083G1203, PGR031G0802, PGR102G3244, PGR004G1181, PGR031G2707, PGR119G1758, PGR031G0683, PGR042G1066, PGR083G2226, PGR004G0575, PGR031G1015, PGR119G1377, PGR044G1352, PGR004G1732, PGR042G2341, PGR042G3361, PGR004G1945, PGR083G1368, PGR102G2604, PGR102G0416,
PGR119G0735, PGR119G1543, PGR083G0002, PGR083G1891, PGR042G2685, PGR119G2518, PGR044G2464, PGR102G1474, PGR044G2671, PGR119G0227, PGR102G1564, PGR004G0950, PGR044G1307, PGR004G0830, PGR004G0290, PGR119G0092, PGR102G1775, PGR119G0787, PGR119G1827, PGR142G4210, PGR083G0232, PGR042G2700, PGR031G2387, PGR004G0962, PGR102G2250,
PGR142G1954, PGR083G0791, PGR142G2974, PGR119G0460, PGR119G1686, PGR102G3262, PGR031G3636, PGR031G1321, PGR142G2981, PGR142G3133, PGR042G0754, PGR042G3804

Transcription factor (141):
PGR004G0131, PGR004G0217, PGR004G0679, PGR004G1023, PGR004G1163, PGR004G1261, PGR004G1470, PGR004G1491, PGR004G1533, PGR004G1615, PGR004G1974, PGR004G2137, PGR004G2742, PGR004G2748, PGR031G0064, PGR031G0109, PGR031G0229, PGR031G0281, PGR031G0303, PGR031G0368, PGR031G0438, PGR031G0517, PGR031G0780, PGR031G1332, PGR031G1448,
PGR031G1449, PGR031G1454, PGR031G1756, PGR031G2195, PGR031G2314, PGR031G2884, PGR031G3019, PGR031G3109, PGR031G3213, PGR031G3255, PGR031G3268, PGR031G3332, PGR031G3395, PGR031G3769, PGR038G0002, PGR042G0132, PGR042G0850, PGR042G0932, PGR042G1208, PGR042G1285, PGR042G1431, PGR042G1641, PGR042G1754, PGR042G1786, PGR042G1873,
PGR042G1899, PGR042G1989, PGR042G2065, PGR042G2152, PGR042G2400, PGR042G2510, PGR042G2588, PGR042G2615, PGR042G2770, PGR042G2975, PGR042G3413, PGR042G3491, PGR042G3537, PGR042G3640, PGR042G3868, PGR042G3943, PGR044G0257, PGR044G0948, PGR044G1076, PGR044G1379, PGR044G1490, PGR044G1668, PGR044G1939, PGR044G1951, PGR044G2016,
PGR044G2354, PGR083G0040, PGR083G0118, PGR083G0525, PGR083G0764, PGR083G0886, PGR083G0931, PGR083G1143, PGR083G1343, PGR083G1398, PGR083G1522, PGR083G1547, PGR083G1768, PGR083G1880, PGR083G2071, PGR083G2144, PGR083G2231, PGR083G2370, PGR083G2423, PGR083G2477, PGR083G2577, PGR083G2755, PGR102G0152, PGR102G0174, PGR102G0281,
PGR102G0533, PGR102G0619, PGR102G0936, PGR102G0997, PGR102G1015, PGR102G1173, PGR102G1318, PGR102G1531, PGR102G1812, PGR102G1997, PGR102G2034, PGR102G2281, PGR102G2415, PGR102G2562, PGR102G2684, PGR102G2941, PGR102G3133, PGR102G3385, PGR119G0019, PGR119G0158, PGR119G0495, PGR119G0515, PGR119G0675, PGR119G1081, PGR119G1112,
PGR119G1279, PGR119G2206, PGR142G0338, PGR142G0391, PGR142G0448, PGR142G0694, PGR142G0757, PGR142G0832, PGR142G0931, PGR142G1480, PGR142G1563, PGR142G2563, PGR142G2876, PGR142G2907, PGR142G3074, PGR142G3481

Transcription factor (1):
PGR142G3070

Transcription factor (5):
PGR031G2552, PGR042G0039, PGR083G0872, PGR142G1932, PGR142G2865

Transcription factor (8):
PGR004G1641, PGR004G1768, PGR044G2512, PGR065G0005, PGR083G0286, PGR083G2706, PGR119G0265, PGR119G2372

Transcription factor (2):
PGR042G0499, PGR042G0797

Transcription factor (17):
PGR004G0529, PGR004G1085, PGR004G0440, PGR044G1478, PGR044G1080, PGR102G1470, PGR142G3677, PGR031G3597, PGR102G1189, PGR142G0237, PGR004G2682, PGR031G3481, PGR004G2527, PGR102G0047, PGR031G0892, PGR102G2464, PGR119G1969

Phosphatase-type transcription factor (8):
PGR004G1864 PGR031G2942 PGR042G1722 PGR044G0061 PGR044G2549 PGR083G0923 PGR119G0814 PGR142G2940

Transcription factor (7):
PGR031G0008, PGR031G2278, PGR031G2696, PGR042G1966, PGR042G3128, PGR083G0702, PGR083G1285

Transcription factor (1):
PGR102G3000

Transcription factor (9):
PGR031G0646, PGR044G1664, PGR083G2580, PGR142G1663, PGR142G2546, PGR044G1496, PGR031G3306, PGR042G2812, PGR031G0019

BZIP transcription factor superfamily (73):
PGR044G1147, PGR004G2685, PGR044G2450, PGR142G0622, PGR102G0685, PGR031G0869, PGR031G2683, PGR102G1633, PGR042G3138, PGR042G2759, PGR031G1921, PGR142G2105, PGR119G2427, PGR031G0234, PGR083G2421, PGR044G1879, PGR044G2422, PGR031G3645, PGR119G1500, PGR083G0289, PGR044G1653, PGR142G3084, PGR044G0370, PGR083G2384, PGR004G2429,
PGR004G0462, PGR142G1846, PGR142G0816, PGR004G0996, PGR031G0760, PGR042G1164, PGR042G2234, PGR031G3757, PGR042G1569, PGR004G2402, PGR031G2744, PGR102G0891, PGR042G3012, PGR042G1770, PGR102G0213, PGR042G3983, PGR031G1245, PGR031G1582, PGR004G1178, PGR142G2241, PGR119G0685, PGR142G1180, PGR102G3091, PGR031G2808, PGR031G3265,
PGR083G0975, PGR031G3045, PGR119G0823, PGR042G1706, PGR044G2173, PGR042G1464, PGR142G3237, PGR122G0004, PGR142G3291, PGR102G2234, PGR142G3254, PGR102G0808, PGR042G0306, PGR031G1027, PGR102G0463, PGR083G1543, PGR142G2076, PGR031G0305, PGR042G1020, PGR004G2145, PGR004G2014, PGR044G0163, PGR042G0119

Transcription factor (1):
PGR142G4073

Transcription factor (10):
PGR004G0796, PGR142G3634, PGR004G1349, PGR031G3223, PGR142G0411, PGR042G2374, PGR031G0490, PGR083G2123, PGR042G3962, PGR042G3294

Transcription factor (1):
PGR142G4146

Transcription factor (10):
PGR004G2368, PGR031G1937, PGR031G2456, PGR044G1306, PGR057G0008, PGR083G1816, PGR083G2757, PGR119G0305, PGR142G0155, PGR142G0888

Transcription factor (26):
PGR102G2396 PGR031G1754 PGR031G0630 PGR142G2456 PGR083G2814 PGR044G2175 PGR031G0153 PGR142G2342 PGR102G0845 PGR044G0187 PGR102G2569 PGR042G3558 PGR031G0375 PGR083G0689 PGR044G1472 PGR119G0427 PGR142G0332 PGR031G2293 PGR042G0951 PGR042G2838 PGR083G1974 PGR044G2471 PGR031G0999 PGR031G1614 PGR102G0308
PGR083G0403

Transcription factor (7):
PGR142G0796, PGR102G0489, PGR083G1590, PGR123G0004, PGR119G2466, PGR031G1427, PGR031G2446

Transcription factor (1):
PGR042G1143

Transcription factor (2):
PGR044G0087, PGR044G0537

Transcription factor (2):
PGR102G0196, PGR102G0648

NF-Y transcription factor complex (24):
PGR083G0856, PGR031G3921, PGR004G1233, PGR142G3433, PGR119G1380, PGR004G2707, PGR031G0378, PGR119G1815, PGR042G3268, PGR083G2775, PGR031G0823, PGR044G1388, PGR083G1421, PGR004G1997, PGR119G0208, PGR031G1278, PGR031G3973, PGR031G3862, PGR004G2203, PGR142G2908, PGR119G0546, PGR004G2767, PGR044G0781, PGR031G2183

B3 transcription factor superfamily (50):
PGR083G0419, PGR119G0044, PGR142G3020, PGR102G0306, PGR083G0999, PGR044G1241, PGR142G0798, PGR042G0430, PGR119G0462, PGR142G0131, PGR044G2644, PGR004G2654, PGR031G0081, PGR031G2861, PGR044G1597, PGR142G3367, PGR031G0255, PGR042G3952, PGR042G1627, PGR102G0883, PGR102G1209, PGR042G1151, PGR042G1567, PGR042G1266, PGR119G1556,
PGR044G1173, PGR142G3324, PGR044G2358, PGR083G2634, PGR142G3670, PGR142G2390, PGR031G1572, PGR031G3325, PGR044G2371, PGR102G2156, PGR102G0984, PGR031G0338, PGR004G0657, PGR142G0059, PGR044G0954, PGR083G2367, PGR142G0559, PGR102G1927, PGR102G3123, PGR102G1760, PGR031G2958, PGR042G0174, PGR042G0878, PGR031G3443, PGR119G0981

GRF-GIF transcription factor complex (12):
PGR004G0222 PGR102G3010 PGR119G1515 PGR042G2639 PGR142G2730 PGR083G1353 PGR031G0587 PGR031G2001 PGR102G0156 PGR042G2433 PGR031G1212 PGR142G1355

Repression (32):
PGR004G2239, PGR004G2502, PGR031G0004, PGR031G0793, PGR042G1127, PGR042G2390, PGR044G0509, PGR044G1174, PGR044G1421, PGR044G1682, PGR044G2457, PGR083G1480, PGR083G1493, PGR083G1558, PGR083G1986, PGR083G2075, PGR083G2152, PGR083G2696, PGR102G0035, PGR102G0050, PGR102G0674, PGR102G2224, PGR102G2756, PGR102G2938, PGR102G3228,
PGR119G0875, PGR142G0206, PGR142G1073, PGR142G1222, PGR142G1369, PGR142G2654, PGR142G3561

Co-activator (8):
PGR031G1206, PGR031G2905, PGR042G0683, PGR044G0317, PGR083G0542, PGR083G1853, PGR083G2785, PGR142G1279

Co-activator (2):
PGR042G3002, PGR119G2499

Co-regulator (2):
PGR083G1523, PGR083G2527

NIN-like transcription factor superfamily (7):
PGR083G1206 PGR142G3126 PGR083G1851 PGR042G0530 PGR083G1560 PGR042G3480 PGR044G0184

AP2/ERF transcription factor superfamily (134):
PGR102G2349, PGR044G1534, PGR031G1131, PGR031G0966, PGR004G1724, PGR142G2704, PGR044G1006, PGR042G2015, PGR142G3193, PGR083G2118, PGR142G3899, PGR102G2055, PGR119G0142, PGR004G2433, PGR119G0257, PGR042G0947, PGR004G0042, PGR031G3957, PGR142G2621, PGR102G2703, PGR102G1083, PGR042G1026, PGR042G1808, PGR031G3523, PGR102G1956,
PGR142G3569, PGR102G0683, PGR142G3380, PGR102G0850, PGR031G3682, PGR004G1244, PGR119G0573, PGR042G3542, PGR119G0126, PGR042G1920, PGR004G1507, PGR042G2151, PGR004G0013, PGR119G1602, PGR042G0030, PGR031G0544, PGR142G1404, PGR042G0043, PGR142G4470, PGR004G2688, PGR004G2854, PGR142G1894, PGR042G0786, PGR142G3624, PGR083G0402,
PGR119G0462, PGR004G1848, PGR142G0033, PGR004G2642, PGR031G3394, PGR031G3133, PGR083G1223, PGR031G1738, PGR083G1619, PGR102G0883, PGR142G2176, PGR044G2021, PGR119G1846, PGR102G2472, PGR042G2418, PGR031G1577, PGR031G2271, PGR102G2326, PGR083G2403, PGR102G2397, PGR031G0427, PGR042G0610, PGR031G1398, PGR142G1111, PGR102G1014,
PGR083G1394, PGR142G0566, PGR031G2167, PGR044G2238, PGR004G2677, PGR042G2011, PGR004G2435, PGR031G3647, PGR042G3257, PGR042G0426, PGR119G1447, PGR102G2138, PGR083G0634, PGR031G0047, PGR031G0960, PGR042G2206, PGR102G0750, PGR042G0440, PGR142G0308, PGR044G0330, PGR102G0984, PGR119G0293, PGR058G0005, PGR119G1088, PGR102G1896,
PGR102G0605, PGR044G1399, PGR083G1207, PGR044G0949, PGR004G0896, PGR042G2437, PGR004G0964, PGR102G1415, PGR044G0437, PGR102G1076, PGR041G0001, PGR031G0323, PGR044G0097, PGR042G3712, PGR102G1927, PGR044G2200, PGR042G0648, PGR042G0070, PGR042G2829, PGR042G0081, PGR142G1803, PGR031G3459, PGR004G1047, PGR031G2946, PGR142G2666,
PGR031G2589, PGR042G1233, PGR031G1770, PGR042G1918, PGR031G2547, PGR042G3097, PGR042G0553, PGR042G2265, PGR102G2324

AHL transcription factor superfamily (26):
PGR004G1560, PGR004G2483, PGR004G2740, PGR031G0227, PGR031G2044, PGR031G2655, PGR031G2842, PGR031G2922, PGR031G2949, PGR031G3142, PGR031G3968, PGR042G1021, PGR042G1254, PGR042G1355, PGR042G1574, PGR042G2643, PGR042G2647, PGR044G2235, PGR083G0904, PGR083G2658, PGR119G1837, PGR119G2443, PGR142G0190, PGR142G3083, PGR142G3482,
PGR142G3579

Transcription factor (5):
PGR042G1986, PGR044G1345, PGR083G2146, PGR142G0675, PGR142G3402

MapMan bin: RNA biosynthesis > transcriptional regulation
Identifier: 15.5
Parent bin: RNA biosynthesis
Child terms with annotated genes: RNA biosynthesis > transcriptional regulation > C2C2 transcription factor superfamily (79); RNA biosynthesis > transcriptional regulation > transcription factor (E2F) (5); RNA biosynthesis > transcriptional regulation > transcription factor (EIL) (4); RNA biosynthesis > transcriptional regulation > transcription factor (GRAS) (46); RNA biosynthesis > transcriptional regulation > transcription factor (HSF) (20); RNA biosynthesis > transcriptional regulation > transcription factor (MADS/AGL) (97); RNA biosynthesis > transcriptional regulation > transcription factor (C2H2-ZF) (89); RNA biosynthesis > transcriptional regulation > transcription factor (C3H-ZF) (35); RNA biosynthesis > transcriptional regulation > transcription factor (NAC) (103); RNA biosynthesis > transcriptional regulation > transcription factor (SBP) (15); RNA biosynthesis > transcriptional regulation > transcription factor (TCP) (25); RNA biosynthesis > transcriptional regulation > MYB  transcription factor superfamily (218); RNA biosynthesis > transcriptional regulation > transcription factor (Trihelix) (23); RNA biosynthesis > transcriptional regulation > transcription factor (TUB) (11); RNA biosynthesis > transcriptional regulation > WRKY transcription factor activity (74); RNA biosynthesis > transcriptional regulation > transcription factor (ARR-B) (7); RNA biosynthesis > transcriptional regulation > transcription factor (AS2/LOB) (40); RNA biosynthesis > transcriptional regulation > transcription factor (ARID) (4); RNA biosynthesis > transcriptional regulation > transcription factor (CAMTA) (6); RNA biosynthesis > transcriptional regulation > transcription factor (ELF3) (4); RNA biosynthesis > transcriptional regulation > transcription factor (GeBP) (7); RNA biosynthesis > transcriptional regulation > transcription factor (PHD) (7); RNA biosynthesis > transcriptional regulation > Homeobox  transcription factor superfamily (87); RNA biosynthesis > transcriptional regulation > transcription factor (bHLH) (141); RNA biosynthesis > transcriptional regulation > transcription factor (S1Fa) (1); RNA biosynthesis > transcriptional regulation > transcription factor (BBR/BPC) (5); RNA biosynthesis > transcriptional regulation > transcription factor (BSD) (8); RNA biosynthesis > transcriptional regulation > transcription factor (VOZ) (2); RNA biosynthesis > transcriptional regulation > transcription factor (OFP) (17); RNA biosynthesis > transcriptional regulation > phosphatase-type transcription factor (DBP) (8); RNA biosynthesis > transcriptional regulation > transcription factor (BZR) (7); RNA biosynthesis > transcriptional regulation > transcription factor (LFY) (1); RNA biosynthesis > transcriptional regulation > transcription factor (LIM) (9); RNA biosynthesis > transcriptional regulation > bZIP  transcription factor superfamily (73); RNA biosynthesis > transcriptional regulation > transcription factor (HRT) (1); RNA biosynthesis > transcriptional regulation > transcription factor (PLATZ) (10); RNA biosynthesis > transcriptional regulation > transcription factor (ULT) (1); RNA biosynthesis > transcriptional regulation > transcription factor (TIFY) (10); RNA biosynthesis > transcriptional regulation > transcription factor (FRS/FRF) (26); RNA biosynthesis > transcriptional regulation > transcription factor (SRS) (7); RNA biosynthesis > transcriptional regulation > transcription factor (SAP) (1); RNA biosynthesis > transcriptional regulation > transcription factor (HUA2) (2); RNA biosynthesis > transcriptional regulation > transcription factor (DPB3) (2); RNA biosynthesis > transcriptional regulation > NF-Y transcription factor complex (24); RNA biosynthesis > transcriptional regulation > B3  transcription factor superfamily (50); RNA biosynthesis > transcriptional regulation > GRF-GIF transcription factor complex (12); RNA biosynthesis > transcriptional regulation > transcriptional repression (32); RNA biosynthesis > transcriptional regulation > transcriptional co-activator (BET/GTE) (8); RNA biosynthesis > transcriptional regulation > transcriptional co-activator (P15) (2); RNA biosynthesis > transcriptional regulation > transcriptional co-regulator (Pirin) (2); RNA biosynthesis > transcriptional regulation > NIN-like  transcription factor superfamily (7); RNA biosynthesis > transcriptional regulation > AP2/ERF  transcription factor superfamily (134); RNA biosynthesis > transcriptional regulation > AHL transcription factor superfamily (26); RNA biosynthesis > transcriptional regulation > transcription factor (TCX/CPP) (5)
